Glycerophospholipid metabolism in Formosa algae KMM 3553
Subsystem of EMBL GEMs Formosa algae KMM 3553, a genome-scale metabolic model of Formosa algae KMM 3553. It holds 121 reactions and 11 genes.
The model file names no subsystems; reactions are grouped by the subsystem or pathway that their identifiers have in BiGG, VMH, KEGG or MetaCyc, so a group may be only a fragment of its pathway.

reaction | equation | compartment | EC | gene rule | PMID
2AGPGAT120: 2-acyl-glycerophospho-glycerol acyltransferase (n-C12:0) | 2-Acyl-sn-glycero-3-phosphoglycerol (n-C12:0) + ATP + Dodecanoate (n-C12:0) → AMP + Phosphatidylglycerol (didodecanoyl, n-C12:0) + Diphosphate | cytosol | - | - | -
2AGPGAT140: 2-acyl-glycerophospho-glycerol acyltransferase (n-C14:0) | 2-Acyl-sn-glycero-3-phosphoglycerol (n-C14:0) + ATP + Tetradecanoate (n-C14:0) → AMP + Phosphatidylglycerol (ditetradecanoyl, n-C14:0) + Diphosphate | cytosol | - | - | -
2AGPGAT141: 2-acyl-glycerophospho-glycerol acyltransferase (n-C14:1) | 2-Acyl-sn-glycero-3-phosphoglycerol (n-C14:1) + ATP + Tetradecenoate (n-C14:1) → AMP + Phosphatidylglycerol (ditetradec-7-enoyl, n-C14:1) + Diphosphate | cytosol | - | - | -
2AGPGAT161: 2-acyl-glycerophospho-glycerol acyltransferase (n-C16:1) | 2-Acyl-sn-glycero-3-phosphoglycerol (n-C16:1) + ATP + Hexadecenoate (n-C16:1) → AMP + Phosphatidylglycerol (dihexadec-9-enoyl, n-C16:1) + Diphosphate | cytosol | - | - | -
2AGPGAT180: 2-acyl-glycerophospho-glycerol acyltransferase (n-C18:0) | 2-Acyl-sn-glycero-3-phosphoglycerol (n-C18:0) + ATP + Octadecanoate (n-C18:0) → AMP + Phosphatidylglycerol (dioctadecanoyl, n-C18:0) + Diphosphate | cytosol | - | - | -
2AGPGAT181: 2-acyl-glycerophospho-glycerol acyltransferase (n-C18:1) | 2-Acyl-sn-glycero-3-phosphoglycerol (n-C18:1) + ATP + Octadecenoate (n-C18:1) → AMP + Phosphatidylglycerol (dioctadec-11-enoyl, n-C18:1) + Diphosphate | cytosol | - | - | -
GPDDA2: Glycerophosphodiester phosphodiesterase (Glycerophosphoethanolamine) | Sn-Glycero-3-phosphoethanolamine + H2O → Ethanolamine + Glycerol 3-phosphate + H+ | cytosol | 3.1.4.46 | WP_057782748.1 or WP_057783189.1 | -
G3PAT120: Glycerol-3-phosphate acyltransferase (C12:0) | Dodecanoyl-ACP (n-C12:0ACP) + Glycerol 3-phosphate → 1-dodecanoyl-sn-glycerol 3-phosphate + Acyl carrier protein | cytosol | 2.3.1.15 | - | -
AGPAT120: 1-tetradecanoyl-sn-glycerol 3-phosphate O-acyltransferase (n-C12:0) | 1-dodecanoyl-sn-glycerol 3-phosphate + Dodecanoyl-ACP (n-C12:0ACP) → Acyl carrier protein + 1,2-didodecanoyl-sn-glycerol 3-phosphate | cytosol | 2.3.1.51 | WP_057782561.1 | -
DASYN120: CDP-diacylglycerol synthetase (n-C12:0) | CTP + H+ + 1,2-didodecanoyl-sn-glycerol 3-phosphate → CDP-1,2-didodecanoylglycerol + Diphosphate | cytosol | 2.7.7.41 | WP_057783324.1 | -
PGSA120: Phosphatidylglycerol synthase (n-C12:0) | CDP-1,2-didodecanoylglycerol + Glycerol 3-phosphate → CMP + H+ + Phosphatidylglycerophosphate (didodecanoyl, n-C12:0) | cytosol | 2.7.8.5 | - | -
PSSA120: Phosphatidylserine syntase (n-C12:0) | CDP-1,2-didodecanoylglycerol + L-Serine → CMP + H+ + Phosphatidylserine (didodecanoyl, n-C12:0) | cytosol | 2.7.8.8 | WP_057783387.1 | -
PSD120: Phosphatidylserine decarboxylase (n-C12:0) | H+ + Phosphatidylserine (didodecanoyl, n-C12:0) → CO2 + Phosphatidylethanolamine (didodecanoyl, n-C12:0) | cytosol | 4.1.1.65 | WP_057783905.1 | -
PAPA120: Phosphatidate phosphatase (n-C12:0) | H2O + 1,2-didodecanoyl-sn-glycerol 3-phosphate → 1,2-Diacyl-sn-glycerol (didodecanoyl, n-C12:0) + Phosphate | cytosol | - | - | -
DAGK120: Diacylglycerol kinase (n-C12:0) | 1,2-Diacyl-sn-glycerol (didodecanoyl, n-C12:0) + ATP → ADP + H+ + 1,2-didodecanoyl-sn-glycerol 3-phosphate | cytosol | - | WP_057778553.1 | -
G3PAT140: Glycerol-3-phosphate acyltransferase (C14:0) | Glycerol 3-phosphate + Myristoyl-ACP (n-C14:0ACP) → 1-tetradecanoyl-sn-glycerol 3-phosphate + Acyl carrier protein | cytosol | 2.3.1.15 | - | -
AGPAT140: 1-tetradecanoyl-sn-glycerol 3-phosphate O-acyltransferase (n-C14:0) | 1-tetradecanoyl-sn-glycerol 3-phosphate + Myristoyl-ACP (n-C14:0ACP) → Acyl carrier protein + 1,2-ditetradecanoyl-sn-glycerol 3-phosphate | cytosol | 2.3.1.51 | WP_057782561.1 | -
DASYN140: CDP-diacylglycerol synthetase (n-C14:0) | CTP + H+ + 1,2-ditetradecanoyl-sn-glycerol 3-phosphate → CDP-1,2-ditetradecanoylglycerol + Diphosphate | cytosol | 2.7.7.41 | WP_057783324.1 | -
PGSA140: Phosphatidylglycerol synthase (n-C14:0) | CDP-1,2-ditetradecanoylglycerol + Glycerol 3-phosphate → CMP + H+ + Phosphatidylglycerophosphate (ditetradecanoyl, n-C14:0) | cytosol | - | - | -
PSSA140: Phosphatidylserine syntase (n-C14:0) | CDP-1,2-ditetradecanoylglycerol + L-Serine → CMP + H+ + Phosphatidylserine (ditetradecanoyl, n-C14:0) | cytosol | - | WP_057783387.1 | -
PSD140: Phosphatidylserine decarboxylase (n-C14:0) | H+ + Phosphatidylserine (ditetradecanoyl, n-C14:0) → CO2 + Phosphatidylethanolamine (ditetradecanoyl, n-C14:0) | cytosol | - | WP_057783905.1 | -
PAPA140: Phosphatidate phosphatase (n-C14:0) | H2O + 1,2-ditetradecanoyl-sn-glycerol 3-phosphate → 1,2-Diacyl-sn-glycerol (ditetradecanoyl, n-C14:0) + Phosphate | cytosol | - | - | -
DAGK140: Diacylglycerol kinase (n-C14:0) | 1,2-Diacyl-sn-glycerol (ditetradecanoyl, n-C14:0) + ATP → ADP + H+ + 1,2-ditetradecanoyl-sn-glycerol 3-phosphate | cytosol | - | WP_057778553.1 | -
G3PAT141: Glycerol-3-phosphate acyltransferase (C14:1) | Glycerol 3-phosphate + Cis-tetradec-7-enoyl-[acyl-carrier protein] (n-C14:1) → 1-tetradec-7-enoyl-sn-glycerol 3-phosphate + Acyl carrier protein | cytosol | 2.3.1.15 | - | -
AGPAT141: 1-tetradec-7-enoyl-sn-glycerol 3-phosphate O-acyltransferase (n-C14:1) | 1-tetradec-7-enoyl-sn-glycerol 3-phosphate + Cis-tetradec-7-enoyl-[acyl-carrier protein] (n-C14:1) → Acyl carrier protein + 1,2-ditetradec-7-enoyl-sn-glycerol 3-phosphate | cytosol | 2.3.1.51 | WP_057782561.1 | -
DASYN141: CDP-diacylglycerol synthetase (n-C14:1) | CTP + H+ + 1,2-ditetradec-7-enoyl-sn-glycerol 3-phosphate → CDP-1,2-ditetradec-7-enoylglycerol + Diphosphate | cytosol | 2.7.7.41 | - | -
PGSA141: Phosphatidylglycerol synthase (n-C14:1) | CDP-1,2-ditetradec-7-enoylglycerol + Glycerol 3-phosphate → CMP + H+ + Phosphatidylglycerophosphate (ditetradec-7-enoyl, n-C14:1) | cytosol | - | - | -
PSSA141: Phosphatidylserine syntase (n-C14:1) | CDP-1,2-ditetradec-7-enoylglycerol + L-Serine → CMP + H+ + Phosphatidylserine (ditetradec-7-enoyl, n-C14:1) | cytosol | - | - | -
PSD141: Phosphatidylserine decarboxylase (n-C14:1) | H+ + Phosphatidylserine (ditetradec-7-enoyl, n-C14:1) → CO2 + Phosphatidylethanolamine (ditetradec-7-enoyl, n-C14:1) | cytosol | - | WP_057783905.1 | -
PAPA141: Phosphatidate phosphatase (n-C14:1) | H2O + 1,2-ditetradec-7-enoyl-sn-glycerol 3-phosphate → 1,2-Diacyl-sn-glycerol (ditetradec-7-enoyl, n-C14:1) + Phosphate | cytosol | - | - | -
DAGK141: Diacylglycerol kinase (n-C14:1) | 1,2-Diacyl-sn-glycerol (ditetradec-7-enoyl, n-C14:1) + ATP → ADP + H+ + 1,2-ditetradec-7-enoyl-sn-glycerol 3-phosphate | cytosol | - | WP_057778553.1 | -
G3PAT160: Glycerol-3-phosphate acyltransferase (C16:0) | Glycerol 3-phosphate + Palmitoyl-ACP (n-C16:0ACP) → 1-hexadecanoyl-sn-glycerol 3-phosphate + Acyl carrier protein | cytosol | 2.3.1.15 | - | -
AGPAT160: 1-hexadecanoyl-sn-glycerol 3-phosphate O-acyltransferase (n-C16:0) | 1-hexadecanoyl-sn-glycerol 3-phosphate + Palmitoyl-ACP (n-C16:0ACP) → Acyl carrier protein + 1,2-dihexadecanoyl-sn-glycerol 3-phosphate | cytosol | 2.3.1.51 | WP_057780827.1 or WP_057782561.1 | -
DASYN160: CDP-diacylglycerol synthetase (n-C16:0) | CTP + H+ + 1,2-dihexadecanoyl-sn-glycerol 3-phosphate → CDP-1,2-dihexadecanoylglycerol + Diphosphate | cytosol | 2.7.7.41 | WP_057783324.1 | -
PGSA160: Phosphatidylglycerol synthase (n-C16:0) | CDP-1,2-dihexadecanoylglycerol + Glycerol 3-phosphate → CMP + H+ + Phosphatidylglycerophosphate (dihexadecanoyl, n-C16:0) | cytosol | 2.7.8.5 | - | -
PGPP160: Phosphatidylglycerol phosphate phosphatase (n-C16:0) | H2O + Phosphatidylglycerophosphate (dihexadecanoyl, n-C16:0) → Phosphatidylglycerol (dihexadecanoyl, n-C16:0) + Phosphate | cytosol | 3.1.3.27 | - | -
PSSA160: Phosphatidylserine syntase (n-C16:0) | CDP-1,2-dihexadecanoylglycerol + L-Serine → CMP + H+ + Phosphatidylserine (dihexadecanoyl, n-C16:0) | cytosol | 2.7.8.8 | WP_057783387.1 | -
PSD160: Phosphatidylserine decarboxylase (n-C16:0) | H+ + Phosphatidylserine (dihexadecanoyl, n-C16:0) → CO2 + Phosphatidylethanolamine (dihexadecanoyl, n-C16:0) | cytosol | 4.1.1.65 | WP_057783905.1 | -
PAPA160: Phosphatidate phosphatase (n-C16:0) | H2O + 1,2-dihexadecanoyl-sn-glycerol 3-phosphate → 1,2-Diacyl-sn-glycerol (dihexadecanoyl, n-C16:0) + Phosphate | cytosol | 3.1.3.4 | - | -
DAGK160: Diacylglycerol kinase (n-C16:0) | 1,2-Diacyl-sn-glycerol (dihexadecanoyl, n-C16:0) + ATP → ADP + H+ + 1,2-dihexadecanoyl-sn-glycerol 3-phosphate | cytosol | 2.7.1.107 | WP_057778553.1 | -
G3PAT161: Glycerol-3-phosphate acyltransferase (C16:1) | Glycerol 3-phosphate + Cis-hexadec-9-enoyl-[acyl-carrier protein] (n-C16:1) → 1-hexadec-9-enoyl-sn-glycerol 3-phosphate + Acyl carrier protein | cytosol | 2.3.1.15 | - | -
AGPAT161: 1-hexadec-7-enoyl-sn-glycerol 3-phosphate O-acyltransferase (n-C16:1) | 1-hexadec-9-enoyl-sn-glycerol 3-phosphate + Cis-hexadec-9-enoyl-[acyl-carrier protein] (n-C16:1) → Acyl carrier protein + 1,2-dihexadec-9-enoyl-sn-glycerol 3-phosphate | cytosol | 2.3.1.51 | WP_057782561.1 | -
DASYN161: CDP-diacylglycerol synthetase (n-C16:1) | CTP + H+ + 1,2-dihexadec-9-enoyl-sn-glycerol 3-phosphate → CDP-1,2-dihexadec-9-enoylglycerol + Diphosphate | cytosol | 2.7.7.41 | WP_057783324.1 | -
PGSA161: Phosphatidylglycerol synthase (n-C16:1) | CDP-1,2-dihexadec-9-enoylglycerol + Glycerol 3-phosphate → CMP + H+ + Phosphatidylglycerophosphate (dihexadec-9-enoyl, n-C16:1) | cytosol | 2.7.8.5 | - | -
PSSA161: Phosphatidylserine syntase (n-C16:1) | CDP-1,2-dihexadec-9-enoylglycerol + L-Serine → CMP + H+ + Phosphatidylserine (dihexadec-9-enoyl, n-C16:1) | cytosol | 2.7.8.8 | WP_057783387.1 | -
PSD161: Phosphatidylserine decarboxylase (n-C16:1) | H+ + Phosphatidylserine (dihexadec-9-enoyl, n-C16:1) → CO2 + Phosphatidylethanolamine (dihexadec-9enoyl, n-C16:1) | cytosol | 4.1.1.65 | WP_057783905.1 | -
PAPA161: Phosphatidate phosphatase (n-C16:1) | H2O + 1,2-dihexadec-9-enoyl-sn-glycerol 3-phosphate → 1,2-Diacyl-sn-glycerol (dihexadec-9-enoyl, n-C16:1) + Phosphate | cytosol | - | - | -
DAGK161: Diacylglycerol kinase (n-C16:1) | 1,2-Diacyl-sn-glycerol (dihexadec-9-enoyl, n-C16:1) + ATP → ADP + H+ + 1,2-dihexadec-9-enoyl-sn-glycerol 3-phosphate | cytosol | - | WP_057778553.1 | -
G3PAT180: Glycerol-3-phosphate acyltransferase (C18:0) | Glycerol 3-phosphate + Octadecanoyl-ACP (n-C18:0ACP) → 1-octadecanoyl-sn-glycerol 3-phosphate + Acyl carrier protein | cytosol | 2.3.1.15 | - | -
AGPAT180: 1-octadecanoyl-sn-glycerol 3-phosphate O-acyltransferase (n-C18:0) | 1-octadecanoyl-sn-glycerol 3-phosphate + Octadecanoyl-ACP (n-C18:0ACP) → Acyl carrier protein + 1,2-dioctadecanoyl-sn-glycerol 3-phosphate | cytosol | 2.3.1.51 | WP_057782561.1 | -
DASYN180: CDP-diacylglycerol synthetase (n-C18:0) | CTP + H+ + 1,2-dioctadecanoyl-sn-glycerol 3-phosphate → CDP-1,2-dioctadecanoylglycerol + Diphosphate | cytosol | 2.7.7.41 | WP_057783324.1 | -
PGSA180: Phosphatidylglycerol synthase (n-C18:0) | CDP-1,2-dioctadecanoylglycerol + Glycerol 3-phosphate → CMP + H+ + Phosphatidylglycerophosphate (dioctadecanoyl, n-C18:0) | cytosol | 2.7.8.5 | - | -
PSSA180: Phosphatidylserine syntase (n-C18:0) | CDP-1,2-dioctadecanoylglycerol + L-Serine → CMP + H+ + Phosphatidylserine (dioctadecanoyl, n-C18:0) | cytosol | 2.7.8.8 | WP_057783387.1 | -
PSD180: Phosphatidylserine decarboxylase (n-C18:0) | H+ + Phosphatidylserine (dioctadecanoyl, n-C18:0) → CO2 + Phosphatidylethanolamine (dioctadecanoyl, n-C18:0) | cytosol | 4.1.1.65 | WP_057783905.1 | -
PAPA180: Phosphatidate phosphatase (n-C18:0) | H2O + 1,2-dioctadecanoyl-sn-glycerol 3-phosphate → 1,2-Diacyl-sn-glycerol (dioctadecanoyl, n-C18:0) + Phosphate | cytosol | - | - | -
DAGK180: Diacylglycerol kinase (n-C18:0) | 1,2-Diacyl-sn-glycerol (dioctadecanoyl, n-C18:0) + ATP → ADP + H+ + 1,2-dioctadecanoyl-sn-glycerol 3-phosphate | cytosol | - | WP_057778553.1 | -
G3PAT181: Glycerol-3-phosphate acyltransferase (C18:1) | Glycerol 3-phosphate + Cis-octadec-11-enoyl-[acyl-carrier protein] (n-C18:1) → 1-octadec-11-enoyl-sn-glycerol 3-phosphate + Acyl carrier protein | cytosol | 2.3.1.15 | - | -
AGPAT181: 1-octadec-7-enoyl-sn-glycerol 3-phosphate O-acyltransferase (n-C18:1) | 1-octadec-11-enoyl-sn-glycerol 3-phosphate + Cis-octadec-11-enoyl-[acyl-carrier protein] (n-C18:1) → Acyl carrier protein + 1,2-dioctadec-11-enoyl-sn-glycerol 3-phosphate | cytosol | 2.3.1.51 | WP_057782561.1 | -
DASYN181: CDP-diacylglycerol synthetase (n-C18:1) | CTP + H+ + 1,2-dioctadec-11-enoyl-sn-glycerol 3-phosphate → CDP-1,2-dioctadec-11-enoylglycerol + Diphosphate | cytosol | 2.7.7.41 | WP_057783324.1 | -
PGSA181: Phosphatidylglycerol synthase (n-C18:1) | CDP-1,2-dioctadec-11-enoylglycerol + Glycerol 3-phosphate → CMP + H+ + Phosphatidylglycerophosphate (dioctadec-11-enoyl, n-C18:1) | cytosol | 2.7.8.5 | - | -
PSSA181: Phosphatidylserine syntase (n-C18:1) | CDP-1,2-dioctadec-11-enoylglycerol + L-Serine → CMP + H+ + Phosphatidylserine (dioctadec-11-enoyl, n-C18:1) | cytosol | 2.7.8.8 | WP_057783387.1 | -
PSD181: Phosphatidylserine decarboxylase (n-C18:1) | H+ + Phosphatidylserine (dioctadec-11-enoyl, n-C18:1) → CO2 + Phosphatidylethanolamine (dioctadec-11-enoyl, n-C18:1) | cytosol | 4.1.1.65 | WP_057783905.1 | -
PAPA181: Phosphatidate phosphatase (n-C18:1) | H2O + 1,2-dioctadec-11-enoyl-sn-glycerol 3-phosphate → 1,2-Diacyl-sn-glycerol (dioctadec-11-enoyl, n-C18:1) + Phosphate | cytosol | - | - | -
DAGK181: Diacylglycerol kinase (n-C18:1) | 1,2-Diacyl-sn-glycerol (dioctadec-11-enoyl, n-C18:1) + ATP → ADP + H+ + 1,2-dioctadec-11-enoyl-sn-glycerol 3-phosphate | cytosol | - | WP_057778553.1 | -
G3PD1: Glycerol-3-phosphate dehydrogenase (NAD) | Glycerol 3-phosphate + NAD+ ⇌ Dihydroxyacetone phosphate + H+ + NADH | cytosol | 1.1.1.94 | WP_057783434.1 | -
GPDDA4: Glycerophosphodiester phosphodiesterase (Glycerophosphoglycerol) | Glycerophosphoglycerol + H2O → Glycerol + Glycerol 3-phosphate + H+ | cytosol | 3.1.4.46 | WP_057782748.1 or WP_057783189.1 | -
PGPP120pp: Phosphatidylglycerol phosphate phosphatase (periplasm, n-C14:0) | H2O + Phosphatidylglycerophosphate (didodecanoyl, n-C12:0) → Phosphatidylglycerol (didodecanoyl, n-C12:0) + Phosphate | periplasm | 3.1.3.27 | - | -
PLIPA1G120pp: Phospholipase A1 (phosphatidylglycerol, n-C12:0) (periplasm) | H2O + Phosphatidylglycerol (didodecanoyl, n-C12:0) → 2-Acyl-sn-glycero-3-phosphoglycerol (n-C12:0) + Dodecanoate (n-C12:0) + H+ | periplasm | - | WP_057781973.1 | -
PLIPA2G120pp: Phospholipase A2 (phosphatidylglycerol, n-C12:0) (periplasm) | H2O + Phosphatidylglycerol (didodecanoyl, n-C12:0) → 1-Acyl-sn-glycero-3-phosphoglycerol (n-C12:0) + Dodecanoate (n-C12:0) + H+ | periplasm | - | WP_057781973.1 | -
LPLIPAL1G120pp: Lysophospholipase L1 (2-acylglycerophosphoglycerol, n-C12:0) (periplasm) | 1-Acyl-sn-glycero-3-phosphoglycerol (n-C12:0) + H2O → Dodecanoate (n-C12:0) + Glycerophosphoglycerol + H+ | periplasm | - | WP_057781444.1 | -
GPDDA4pp: Glycerophosphodiester phosphodiesterase (Glycerophosphoglycerol) | Glycerophosphoglycerol + H2O → Glycerol + Glycerol 3-phosphate + H+ | periplasm | 3.1.4.46 | - | -
PGPP140pp: Phosphatidylglycerol phosphate phosphatase (periplasm, n-C14:0) | H2O + Phosphatidylglycerophosphate (ditetradecanoyl, n-C14:0) → Phosphatidylglycerol (ditetradecanoyl, n-C14:0) + Phosphate | periplasm | - | - | -
PLIPA1G140pp: Phospholipase A1 (phosphatidylglycerol, n-C14:0) (periplasm) | H2O + Phosphatidylglycerol (ditetradecanoyl, n-C14:0) → 2-Acyl-sn-glycero-3-phosphoglycerol (n-C14:0) + H+ + Tetradecanoate (n-C14:0) | periplasm | - | WP_057781973.1 | -
PLIPA2G140pp: Phospholipase A2 (phosphatidylglycerol, n-C14:0) (periplasm) | H2O + Phosphatidylglycerol (ditetradecanoyl, n-C14:0) → 1-Acyl-sn-glycero-3-phosphoglycerol (n-C14:0) + H+ + Tetradecanoate (n-C14:0) | periplasm | - | WP_057781973.1 | -
LPLIPAL1G140pp: Lysophospholipase L1 (2-acylglycerophosphoglycerol, n-C14:0) (periplasm) | 1-Acyl-sn-glycero-3-phosphoglycerol (n-C14:0) + H2O → Glycerophosphoglycerol + H+ + Tetradecanoate (n-C14:0) | periplasm | - | WP_057781444.1 | -
PGPP141pp: Phosphatidylglycerol phosphate phosphatase (periplasm, n-C14:1) | H2O + Phosphatidylglycerophosphate (ditetradec-7-enoyl, n-C14:1) → Phosphatidylglycerol (ditetradec-7-enoyl, n-C14:1) + Phosphate | periplasm | - | - | -
PLIPA1G141pp: Phospholipase A1 (phosphatidylglycerol, n-C14:1) (periplasm) | H2O + Phosphatidylglycerol (ditetradec-7-enoyl, n-C14:1) → 2-Acyl-sn-glycero-3-phosphoglycerol (n-C14:1) + H+ + Tetradecenoate (n-C14:1) | periplasm | - | WP_057781973.1 | -
PLIPA2G141pp: Phospholipase A2 (phosphatidylglycerol, n-C14:1) (periplasm) | H2O + Phosphatidylglycerol (ditetradec-7-enoyl, n-C14:1) → 1-Acyl-sn-glycero-3-phosphoglycerol (n-C14:1) + H+ + Tetradecenoate (n-C14:1) | periplasm | - | WP_057781973.1 | -
LPLIPAL1G141pp: Lysophospholipase L1 (2-acylglycerophosphoglycerol, n-C14:1) (periplasm) | 1-Acyl-sn-glycero-3-phosphoglycerol (n-C14:1) + H2O → Glycerophosphoglycerol + H+ + Tetradecenoate (n-C14:1) | periplasm | - | WP_057781444.1 | -
PGPP161pp: Phosphatidylglycerol phosphate phosphatase (periplasm, n-C16:1) | H2O + Phosphatidylglycerophosphate (dihexadec-9-enoyl, n-C16:1) → Phosphatidylglycerol (dihexadec-9-enoyl, n-C16:1) + Phosphate | periplasm | 3.1.3.27 | - | -
PLIPA1G161pp: Phospholipase A1 (phosphatidylglycerol, n-C16:1) (periplasm) | H2O + Phosphatidylglycerol (dihexadec-9-enoyl, n-C16:1) → 2-Acyl-sn-glycero-3-phosphoglycerol (n-C16:1) + H+ + Hexadecenoate (n-C16:1) | periplasm | - | WP_057781973.1 | -
PLIPA2G161pp: Phospholipase A2 (phosphatidylglycerol, n-C16:1) (periplasm) | H2O + Phosphatidylglycerol (dihexadec-9-enoyl, n-C16:1) → 1-Acyl-sn-glycero-3-phosphoglycerol (n-C16:1) + H+ + Hexadecenoate (n-C16:1) | periplasm | - | WP_057781973.1 | -
LPLIPAL1G161pp: Lysophospholipase L1 (2-acylglycerophosphoglycerol, n-C16:1) (periplasm) | 1-Acyl-sn-glycero-3-phosphoglycerol (n-C16:1) + H2O → Glycerophosphoglycerol + H+ + Hexadecenoate (n-C16:1) | periplasm | - | WP_057781444.1 | -
PGPP180pp: Phosphatidylglycerol phosphate phosphatase (periplasm, n-C18:0) | H2O + Phosphatidylglycerophosphate (dioctadecanoyl, n-C18:0) → Phosphatidylglycerol (dioctadecanoyl, n-C18:0) + Phosphate | periplasm | 3.1.3.27 | - | -
PLIPA1G180pp: Phospholipase A1 (phosphatidylglycerol, n-C18:0) (periplasm) | H2O + Phosphatidylglycerol (dioctadecanoyl, n-C18:0) → 2-Acyl-sn-glycero-3-phosphoglycerol (n-C18:0) + H+ + Octadecanoate (n-C18:0) | periplasm | - | WP_057781973.1 | -
PLIPA2G180pp: Phospholipase A2 (phosphatidylglycerol, n-C18:0) (periplasm) | H2O + Phosphatidylglycerol (dioctadecanoyl, n-C18:0) → 1-Acyl-sn-glycero-3-phosphoglycerol (n-C18:0) + H+ + Octadecanoate (n-C18:0) | periplasm | - | WP_057781973.1 | -
LPLIPAL1G180pp: Lysophospholipase L1 (2-acylglycerophosphoglycerol, n-C18:0) (periplasm) | 1-Acyl-sn-glycero-3-phosphoglycerol (n-C18:0) + H2O → Glycerophosphoglycerol + H+ + Octadecanoate (n-C18:0) | periplasm | - | WP_057781444.1 | -
PGPP181pp: Phosphatidylglycerol phosphate phosphatase (periplasm, n-C18:1) | H2O + Phosphatidylglycerophosphate (dioctadec-11-enoyl, n-C18:1) → Phosphatidylglycerol (dioctadec-11-enoyl, n-C18:1) + Phosphate | periplasm | 3.1.3.27 | - | -
PLIPA1G181pp: Phospholipase A1 (phosphatidylglycerol, n-C18:1) (periplasm) | H2O + Phosphatidylglycerol (dioctadec-11-enoyl, n-C18:1) → 2-Acyl-sn-glycero-3-phosphoglycerol (n-C18:1) + H+ + Octadecenoate (n-C18:1) | periplasm | - | WP_057781973.1 | -
PLIPA2G181pp: Phospholipase A2 (phosphatidylglycerol, n-C18:1) (periplasm) | H2O + Phosphatidylglycerol (dioctadec-11-enoyl, n-C18:1) → 1-Acyl-sn-glycero-3-phosphoglycerol (n-C18:1) + H+ + Octadecenoate (n-C18:1) | periplasm | - | WP_057781973.1 | -
LPLIPAL1G181pp: Lysophospholipase L1 (2-acylglycerophosphoglycerol, n-C18:1) (periplasm) | 1-Acyl-sn-glycero-3-phosphoglycerol (n-C18:1) + H2O → Glycerophosphoglycerol + H+ + Octadecenoate (n-C18:1) | periplasm | - | WP_057781444.1 | -
PLIPA2A120pp: Phospholipase A2 (phosphatidate, n-C12:0) (periplasm) | H2O + 1,2-didodecanoyl-sn-glycerol 3-phosphate → 1-dodecanoyl-sn-glycerol 3-phosphate + Dodecanoate (n-C12:0) + H+ | periplasm | 3.1.1.4 | WP_057781973.1 | -
LPLIPAL1A120pp: Lysophospholipase L1 (2-acylglycerophosphotidate, n-C12:0) (periplasm) | 1-dodecanoyl-sn-glycerol 3-phosphate + H2O → Dodecanoate (n-C12:0) + Glycerol 3-phosphate + H+ | periplasm | 3.1.1.5 | WP_057781444.1 | -
PLIPA2A140pp: Phospholipase A2 (phosphatidate, n-C14:0) (periplasm) | H2O + 1,2-ditetradecanoyl-sn-glycerol 3-phosphate → 1-tetradecanoyl-sn-glycerol 3-phosphate + H+ + Tetradecanoate (n-C14:0) | periplasm | 3.1.1.4 | WP_057781973.1 | -
LPLIPAL1A140pp: Lysophospholipase L1 (2-acylglycerophosphotidate, n-C14:0) (periplasm) | 1-tetradecanoyl-sn-glycerol 3-phosphate + H2O → Glycerol 3-phosphate + H+ + Tetradecanoate (n-C14:0) | periplasm | 3.1.1.5 | WP_057781444.1 | -
PLIPA2A141pp: Phospholipase A2 (phosphatidate, n-C14:1) (periplasm) | H2O + 1,2-ditetradec-7-enoyl-sn-glycerol 3-phosphate → 1-tetradec-7-enoyl-sn-glycerol 3-phosphate + H+ + Tetradecenoate (n-C14:1) | periplasm | 3.1.1.4 | WP_057781973.1 | -
LPLIPAL1A141pp: Lysophospholipase L1 (2-acylglycerophosphotidate, n-C14:1) (periplasm) | 1-tetradec-7-enoyl-sn-glycerol 3-phosphate + H2O → Glycerol 3-phosphate + H+ + Tetradecenoate (n-C14:1) | periplasm | 3.1.1.5 | WP_057781444.1 | -
PLIPA2A160pp: Phospholipase A2 (phosphatidate, n-C16:0) (periplasm) | H2O + 1,2-dihexadecanoyl-sn-glycerol 3-phosphate → 1-hexadecanoyl-sn-glycerol 3-phosphate + H+ + Hexadecanoate (n-C16:0) | periplasm | 3.1.1.4 | WP_057781973.1 | -
LPLIPAL1A160pp: Lysophospholipase L1 (2-acylglycerophosphotidate, n-C16:0) (periplasm) | 1-hexadecanoyl-sn-glycerol 3-phosphate + H2O → Glycerol 3-phosphate + H+ + Hexadecanoate (n-C16:0) | periplasm | 3.1.1.5 | WP_057781444.1 | -
PLIPA2A161pp: Phospholipase A2 (phosphatidate, n-C16:1) (periplasm) | H2O + 1,2-dihexadec-9-enoyl-sn-glycerol 3-phosphate → 1-hexadec-9-enoyl-sn-glycerol 3-phosphate + H+ + Hexadecenoate (n-C16:1) | periplasm | - | WP_057781973.1 | -
LPLIPAL1A161pp: Lysophospholipase L1 (2-acylglycerophosphotidate, n-C16:1) (periplasm) | 1-hexadec-9-enoyl-sn-glycerol 3-phosphate + H2O → Glycerol 3-phosphate + H+ + Hexadecenoate (n-C16:1) | periplasm | - | WP_057781444.1 | -
PLIPA2A180pp: Phospholipase A2 (phosphatidate, n-C18:0) (periplasm) | H2O + 1,2-dioctadecanoyl-sn-glycerol 3-phosphate → 1-octadecanoyl-sn-glycerol 3-phosphate + H+ + Octadecanoate (n-C18:0) | periplasm | 3.1.1.4 | WP_057781973.1 | -
LPLIPAL1A180pp: Lysophospholipase L1 (2-acylglycerophosphotidate, n-C18:0) (periplasm) | 1-octadecanoyl-sn-glycerol 3-phosphate + H2O → Glycerol 3-phosphate + H+ + Octadecanoate (n-C18:0) | periplasm | 3.1.1.5 | WP_057781444.1 | -
PLIPA2A181pp: Phospholipase A2 (phosphatidate, n-C18:1) (periplasm) | H2O + 1,2-dioctadec-11-enoyl-sn-glycerol 3-phosphate → 1-octadec-11-enoyl-sn-glycerol 3-phosphate + H+ + Octadecenoate (n-C18:1) | periplasm | - | WP_057781973.1 | -
LPLIPAL1A181pp: Lysophospholipase L1 (2-acylglycerophosphotidate, n-C18:1) (periplasm) | 1-octadec-11-enoyl-sn-glycerol 3-phosphate + H2O → Glycerol 3-phosphate + H+ + Octadecenoate (n-C18:1) | periplasm | - | WP_057781444.1 | -
PLIPA2E120pp: Phospholipase A2 (phosphatidylethanolamine, n-C12:0) (periplasm) | H2O + Phosphatidylethanolamine (didodecanoyl, n-C12:0) → 1-Acyl-sn-glycero-3-phosphoethanolamine (n-C12:0) + Dodecanoate (n-C12:0) + H+ | periplasm | - | WP_057781973.1 | -
LPLIPAL1E120pp: Lysophospholipase L1 (2-acylglycerophosphoethanolamine, n-C12:0) (periplasm) | 1-Acyl-sn-glycero-3-phosphoethanolamine (n-C12:0) + H2O → Dodecanoate (n-C12:0) + Sn-Glycero-3-phosphoethanolamine + H+ | periplasm | - | WP_057781444.1 | -
PLIPA2E140pp: Phospholipase A2 (phosphatidylethanolamine, n-C14:0) (periplasm) | H2O + Phosphatidylethanolamine (ditetradecanoyl, n-C14:0) → 1-Acyl-sn-glycero-3-phosphoethanolamine (n-C14:0) + H+ + Tetradecanoate (n-C14:0) | periplasm | - | WP_057781973.1 | -
LPLIPAL1E140pp: Lysophospholipase L1 (2-acylglycerophosphoethanolamine, n-C14:0) (periplasm) | 1-Acyl-sn-glycero-3-phosphoethanolamine (n-C14:0) + H2O → Sn-Glycero-3-phosphoethanolamine + H+ + Tetradecanoate (n-C14:0) | periplasm | - | WP_057781444.1 | -
PLIPA2E141pp: Phospholipase A2 (phosphatidylethanolamine, n-C14:1) (periplasm) | H2O + Phosphatidylethanolamine (ditetradec-7-enoyl, n-C14:1) → 1-Acyl-sn-glycero-3-phosphoethanolamine (n-C14:1) + H+ + Tetradecenoate (n-C14:1) | periplasm | - | WP_057781973.1 | -
LPLIPAL1E141pp: Lysophospholipase L1 (2-acylglycerophosphoethanolamine, n-C14:1) (periplasm) | 1-Acyl-sn-glycero-3-phosphoethanolamine (n-C14:1) + H2O → Sn-Glycero-3-phosphoethanolamine + H+ + Tetradecenoate (n-C14:1) | periplasm | - | WP_057781444.1 | -
PLIPA2E160pp: Phospholipase A2 (phosphatidylethanolamine, n-C16:0) (periplasm) | H2O + Phosphatidylethanolamine (dihexadecanoyl, n-C16:0) → 1-Acyl-sn-glycero-3-phosphoethanolamine (n-C16:0) + H+ + Hexadecanoate (n-C16:0) | periplasm | - | WP_057781973.1 | -
LPLIPAL1E160pp: Lysophospholipase L1 (2-acylglycerophosphoethanolamine, n-C16:0) (periplasm) | 1-Acyl-sn-glycero-3-phosphoethanolamine (n-C16:0) + H2O → Sn-Glycero-3-phosphoethanolamine + H+ + Hexadecanoate (n-C16:0) | periplasm | - | WP_057781444.1 | -
PLIPA2E161pp: Phospholipase A2 (phosphatidylethanolamine, n-C16:1) (periplasm) | H2O + Phosphatidylethanolamine (dihexadec-9enoyl, n-C16:1) → 1-Acyl-sn-glycero-3-phosphoethanolamine (n-C16:1) + H+ + Hexadecenoate (n-C16:1) | periplasm | - | WP_057781973.1 | -
LPLIPAL1E161pp: Lysophospholipase L1 (2-acylglycerophosphoethanolamine, n-C16:1) (periplasm) | 1-Acyl-sn-glycero-3-phosphoethanolamine (n-C16:1) + H2O → Sn-Glycero-3-phosphoethanolamine + H+ + Hexadecenoate (n-C16:1) | periplasm | - | WP_057781444.1 | -
PLIPA2E180pp: Phospholipase A2 (phosphatidylethanolamine, n-C18:0) (periplasm) | H2O + Phosphatidylethanolamine (dioctadecanoyl, n-C18:0) → 1-Acyl-sn-glycero-3-phosphoethanolamine (n-C18:0) + H+ + Octadecanoate (n-C18:0) | periplasm | - | WP_057781973.1 | -
LPLIPAL1E180pp: Lysophospholipase L1 (2-acylglycerophosphoethanolamine, n-C18:0) (periplasm) | 1-Acyl-sn-glycero-3-phosphoethanolamine (n-C18:0) + H2O → Sn-Glycero-3-phosphoethanolamine + H+ + Octadecanoate (n-C18:0) | periplasm | - | WP_057781444.1 | -
PLIPA2E181pp: Phospholipase A2 (phosphatidylethanolamine, n-C18:1) (periplasm) | H2O + Phosphatidylethanolamine (dioctadec-11-enoyl, n-C18:1) → 1-Acyl-sn-glycero-3-phosphoethanolamine (n-C18:1) + H+ + Octadecenoate (n-C18:1) | periplasm | - | WP_057781973.1 | -
LPLIPAL1E181pp: Lysophospholipase L1 (2-acylglycerophosphoethanolamine, n-C18:1) (periplasm) | 1-Acyl-sn-glycero-3-phosphoethanolamine (n-C18:1) + H2O → Sn-Glycero-3-phosphoethanolamine + H+ + Octadecenoate (n-C18:1) | periplasm | - | WP_057781444.1 | -
PLIPA2G160pp: Phospholipase A2 (phosphatidylglycerol, n-C16:0) (periplasm) | H2O + Phosphatidylglycerol (dihexadecanoyl, n-C16:0) → 1-Acyl-sn-glycero-3-phosphoglycerol (n-C16:0) + H+ + Hexadecanoate (n-C16:0) | periplasm | - | WP_057781973.1 | -
LPLIPAL1G160pp: Lysophospholipase L1 (2-acylglycerophosphoglycerol, n-C16:0) (periplasm) | 1-Acyl-sn-glycero-3-phosphoglycerol (n-C16:0) + H2O → Glycerophosphoglycerol + H+ + Hexadecanoate (n-C16:0) | periplasm | - | WP_057781444.1 | -